Target: Psmb6
Organism: Mus musculus (translated from human by orthology)
Evidence: text mining, prediction, high-throughput screens or automatic expansion of pathway diagrams; not curated as such by hand
Identifier: Q60692
Protein name: Proteasome subunit beta type-6

Text-mined or predicted regulation:
Transcription factors without a cited paper, each regulates transcription of Psmb6: Atf3 [ENCODE-proximal]; Ets1, Fos [PAZAR, DoRothEA confidence D]